Organism: Populus trichocarpa
Source: MapMan bin assignment (PLAZA 5.0)

Genes assigned to this bin (4):
LOC18095283, LOC7460536, LOC7471836, LOC7496581

MapMan bin: Protein modification > phosphorylation > protein aspartate phosphatase superfamily > FCP phosphatase families > subcluster B phosphatase
Identifier: 18.4.26.1.1
Parent bin: Protein modification > phosphorylation > protein aspartate phosphatase superfamily > FCP phosphatase families
